L-valine degradation II in Hypericibacter adhaerens
Subsystem of Hypericibacter-adhaerens (paromita98/RECONSTRUCTION-OF-GENOME-SCALE-METABOLIC-MODEL), a genome-scale metabolic model of Hypericibacter adhaerens. It holds 21 reactions and 4 genes.

reaction | equation | compartment | EC | gene rule | PMID
rxn00543_c0: Ethanol:NAD+ oxidoreductase | NAD + Ethanol ⇌ H+ + NADH + Acetaldehyde | cytosol | 1.1.1.1 | NZ_CP042582_1_1403109_1404215 | -
rxn00763_c0: Glycerol:NAD+ oxidoreductase | NAD + Glycerol ⇌ H+ + NADH + D-Glyceraldehyde | cytosol | 1.1.1.21, 1.1.1.139 | NZ_CP042582_1_1403109_1404215 or NZ_CP042582_1_4538686_4539510 or NZ_CP042582_1_4682220_4681402 | -
rxn00806_c0: L-Leucine:2-oxoglutarate aminotransferase | 2-Oxoglutarate + L-Leucine ⇌ L-Glutamate + 4MOP | cytosol | 2.6.1.42 | NZ_CP042582_1_1066852_1067685 | -
rxn00903_c0: L-Valine:2-oxoglutarate aminotransferase | 2-Oxoglutarate + L-Valine ⇌ L-Glutamate + 3-Methyl-2-oxobutanoate | cytosol | 2.6.1.42 | NZ_CP042582_1_1066852_1067685 | -
rxn01575_c0: L-Isoleucine:2-oxoglutarate aminotransferase | 2-Oxoglutarate + L-Isoleucine ⇌ L-Glutamate + 3MOP | cytosol | 2.6.1.42 | NZ_CP042582_1_1066852_1067685 | -
rxn02748_c0: (3S)-3-Methyl-2-oxopentanoate carboxy-lyase | H+ + 3MOP → CO2 + 2-Methylbutanal | cytosol | 4.1.1.72 | - | -
rxn01530_c0: Retinol:NAD+ oxidoreductase | NAD + Retinol ⇌ H+ + NADH + Retinal | cytosol | 1.1.1.1 | NZ_CP042582_1_1403109_1404215 | -
rxn01710_c0: Propane-1,3-diol:NAD+ 1-oxidoreductase | H+ + NADH + Propanal ⇌ NAD + Optal | cytosol | 1.1.1.1 | NZ_CP042582_1_1403109_1404215 | -
rxn01902_c0: Phenylethylalcohol:NAD+ oxidoreductase | NAD + 2-phenylethanol ⇌ H+ + NADH + alpha-Tolualdehyde | cytosol | 1.1.1.1 | NZ_CP042582_1_1403109_1404215 | -
rxn02996_c0: 4-Hydroxyphenylethanol:NAD+ oxidoreductase | NAD + Tyrosol ⇌ H+ + NADH + 4-Hydroxyphenylacetaldehyde | cytosol | 1.1.1.1 | NZ_CP042582_1_1403109_1404215 | -
rxn03282_c0: rxn03282 | NAD + 5beta-Cholestane-3alpha,7alpha,26-triol ⇌ H+ + NADH + 3alpha,7alpha-Dihydroxy-5beta-cholestan-26-al | cytosol | 1.1.1.1 | NZ_CP042582_1_1403109_1404215 | -
rxn03333_c0: 3,4-Dihydroxyphenylethyleneglycol:NAD+ oxidoreductase | NAD + 3,4-Dihydroxyphenylethyleneglycol ⇌ H+ + NADH + 3,4-Dihydroxymandelaldehyde | cytosol | 1.1.1.1 | NZ_CP042582_1_1403109_1404215 | -
rxn03955_c0: 3-Methylbutanol:NAD(P) oxidoreductase | NAD + Isoamyl alcohol ⇌ H+ + NADH + 3-Methylbutanal | cytosol | 1.1.1.1 | NZ_CP042582_1_1403109_1404215 | -
rxn04726_c0: 1-hydroxymethylnaphthalene:NAD+ oxidoreductase | NAD + 1-Naphthalenemethanol ⇌ H+ + NADH + 1-Naphthaldehyde | cytosol | 1.1.1.1 | NZ_CP042582_1_1403109_1404215 | -
rxn04736_c0: (2-naphthyl)methanol:NAD+ oxidoreductase | NAD + (2-Naphthyl)methanol ⇌ H+ + NADH + 2-Naphthaldehyde | cytosol | 1.1.1.1 | NZ_CP042582_1_1403109_1404215 | -
rxn04908_c0: Trichloroethanol:NAD+ oxidoreductase | H+ + NADH + Chloral hydrate → H2O + NAD + Trichloroethanol | cytosol | 1.1.1.1 | NZ_CP042582_1_1403109_1404215 | -
rxn11809_c0: alcophosphamide:NAD+ oxidoreductase | H+ + NADH + Aldophosphamide ⇌ NAD + Alcophosphamide | cytosol | 1.1.1.1 | NZ_CP042582_1_1403109_1404215 | -
rxn11834_c0: 2-phenyl-1,3-propanediol monocarbamate:NAD+ oxidoreductase | NAD + 2-Phenyl-1,3-propanediol monocarbamate ⇌ H+ + NADH + 3-Carbamoyl-2-phenylpropionaldehyde | cytosol | 1.1.1.1 | NZ_CP042582_1_1403109_1404215 | -
rxn11838_c0: 4-hydroxy-5-phenyltetrahydro-1,3-oxazin-2-one:NAD+ oxidoreductase | NAD + 4-Hydroxy-5-phenyltetrahydro-1,3-oxazin-2-one ⇌ H+ + NADH + 5-Phenyl-1,3-oxazinane-2,4-dione | cytosol | 1.1.1.1 | NZ_CP042582_1_1403109_1404215 | -
rxn14054_c0: trans-3-Chloro-2-propene-1-ol:NAD+ oxidoreductase | NAD + trans-3-Chloro-2-propene-1-ol ⇌ H+ + NADH + 3-Chloroallyl aldehyde | cytosol | 1.1.1.1 | NZ_CP042582_1_1403109_1404215 | -
rxn14089_c0: cis-3-Chloro-2-propene-1-ol:NAD+ oxidoreductase | NAD + cis-3-Chloro-2-propene-1-ol ⇌ H+ + NADH + cis-3-Chloroallyl aldehyde | cytosol | 1.1.1.1 | NZ_CP042582_1_1403109_1404215 | -